Organism: Pichia membranifaciens. Proteins placed by automatic annotation (unreviewed entries).

Other members. Genes: PMKS-003538 (A0A1Q2YKF7), PMKS-003539 (A0A1Q2YKZ0)

Pathway: biotin biosynthesis (cofactor biosynthesis) in Pichia membranifaciens.
